Lipid metabolism > galactolipid and sulfolipid biosynthesis > galactolipid galactosyltransferase (SFR2)
Schrenkiella parvula, MapMan bin assignment (PLAZA 5.0)

Identifier: 5.3.4
Parent bin: Lipid metabolism > galactolipid and sulfolipid biosynthesis

Genes assigned to this bin (1):
- Sp3g05460
